RNA processing > organelle machinery > RNA modification > C-to-U RNA editing > PPR-type RNA editing factor activities > RNA editing factor (SLO4)
Triticum turgidum, MapMan bin assignment (PLAZA 5.0)

Identifier: 16.11.3.3.4.38
Parent bin: RNA processing > organelle machinery > RNA modification > C-to-U RNA editing > PPR-type RNA editing factor activities

Genes assigned to this bin (2):
- TRITD2Bv1G172940
- TRITD2Av1G209000
